Organism: Oryza sativa ssp. japonica
Source: MapMan bin assignment (PLAZA 5.0)

Genes assigned to this bin (2):
- LOC4334274 (malate dehydrogenase, glyoxysomal-like)
- LOC4352871 (malate dehydrogenase, glyoxysomal-like)

MapMan bin: Lipid metabolism > lipid degradation > fatty acid degradation > glyoxylate cycle > peroxisomal NAD-dependent malate dehydrogenase
Identifier: 5.7.3.6.5
Parent bin: Lipid metabolism > lipid degradation > fatty acid degradation > glyoxylate cycle
